Pyrroloquinoline quinone biosynthesis in Velazquezella soli

Class: Cofactor biosynthesis. Proteins placed by automatic annotation (unreviewed entries).

Member: pyrroloquinoline-quinone synthase (EC 1.3.3.11). Genes: pqqC (F4695_001796, A0A7X0JKP2)
  6-(2-amino-2-carboxyethyl)-7,8-dioxo-1,2,3,4,7,8-hexahydroquinoline-2,4-dicarboxylate + 3 O2 = pyrroloquinoline quinone + 2 H2O2 + 2 H2O + H(+) [RHEA:10692]
Member: PqqA peptide cyclase (EC 1.21.98.4). Genes: pqqE (F4695_001794, A0A7X0MSP7)
  [PQQ precursor protein] + S-adenosyl-L-methionine = E-Y cross-linked-[PQQ precursor protein] + 5'-deoxyadenosine + L-methionine + H(+) [RHEA:56836]
Other members. Genes: F4695_001795 (A0A7X0JIX4), pqqB (F4695_001797, A0A7X0JJ14), pqqA (F4695_001798, A0A7X0JJS7)
